Methionine Metabolism in Sulfitobacter noctilucicola NB 77
Subsystem of EMBL GEMs Sulfitobacter noctilucicola NB 77, a genome-scale metabolic model of Sulfitobacter noctilucicola NB 77. It holds 18 reactions and 13 genes.
The model file names no subsystems; reactions are grouped by the subsystem or pathway that their identifiers have in BiGG, VMH, KEGG or MetaCyc, so a group may be only a fragment of its pathway.

- Acetyl-CoA + L-Homoserine <=> CoA + O Acetyl L homoserine in the cytosol. Homoserine O trans acetylase (EC 2.3.1.31), encoded by WP_025056414.1 or WP_025057477.1.
- Hydrogen sulfide + O Acetyl L homoserine => Acetate + H+ + L-Homocysteine in the cytosol. O acetylhomoserine  thiol  lyase (EC 2.5.1.49), encoded by WP_025056414.1 or WP_025056530.1.
- S-Adenosyl-L-homocysteine + H2O <=> Adenosine + L-Homocysteine in the cytosol. Adenosylhomocysteinase (EC 3.3.1.1), encoded by WP_025055298.1.
- S-Adenosyl-L-methionine + L-Homocysteine => S-Adenosyl-L-homocysteine + H+ + L-Methionine in the cytosol. Homocysteine S-methyltransferase (EC 2.1.1.10), encoded by WP_025055585.1.
- S-Adenosyl-L-methionine + Cytosine <=> S-Adenosyl-L-homocysteine + H+ + 5-Methylcytosine in the cytosol. Cytosine 5 methyltransferase (EC 2.1.1.37), no gene assigned.
- ATP + H2O + L-Methionine => S-Adenosyl-L-methionine + Phosphate + Diphosphate in the cytosol. Methionine adenosyltransferase (EC 2.5.1.6), encoded by WP_025054387.1.
- Hydrogen peroxide + L-Methionine => H2O + L-Methionine Sulfoxide in the cytosol. Methionine oxidation (spontaneous), spontaneous (no gene).
- L-Methionine Sulfoxide + Reduced thioredoxin => H2O + L-Methionine + Oxidized thioredoxin in the cytosol. L-methionine-S-oxide reductase (EC 1.8.4.14), encoded by WP_025055094.1 or WP_025055095.1.
- Hydrogen peroxide + L-Methionine => H2O + L-methionine-R-sulfoxide in the cytosol. Methionine oxidation 2 (spontaneous), spontaneous (no gene).
- L-methionine-R-sulfoxide + Reduced thioredoxin => H2O + L-Methionine + Oxidized thioredoxin in the cytosol. L-methionine-R-sulfoxide reductase (EC 1.8.4.14), encoded by WP_025055094.1.
- 5-Methyltetrahydrofolate + L-Homocysteine => H+ + L-Methionine + 5,6,7,8-Tetrahydrofolate in the cytosol. Methionine synthase (EC 2.1.1.13), encoded by WP_025053852.1 or WP_025057261.1 or WP_025057350.1.
- L-Cysteine + O Acetyl L homoserine => Acetate + L-Cystathionine + H+ in the cytosol. Metb1 (EC 2.5.1.48), encoded by WP_025056530.1.
- L-Cystathionine + H2O => 2-Oxobutanoate + L-Cysteine + Ammonium in the cytosol. Cystathionine g lyase (EC 4.4.1.1), encoded by WP_025056530.1.
- L-Cysteine + O-Succinyl-L-homoserine => L-Cystathionine + H+ + Succinate in the cytosol. O-succinylhomoserine lyase (L-cysteine) (EC 2.5.1.48), encoded by WP_025056414.1 or WP_025056530.1 or (WP_025056530.1 and WP_025056883.1).
- L-Cystathionine + H2O => L-Homocysteine + Ammonium + Pyruvate in the cytosol. Cystathionine b-lyase (EC 4.4.1.8), encoded by WP_025054784.1 or WP_025056414.1.
- L-Homoserine + Succinyl-CoA => CoA + O-Succinyl-L-homoserine in the cytosol. Homoserine O-succinyltransferase (EC 2.3.1.46), encoded by WP_025057477.1.
- Hydrogen sulfide + O-Succinyl-L-homoserine => H+ + L-Homocysteine + Succinate in the cytosol. O-succinylhomoserine lyase (H2S) (EC 2.5.1.48), encoded by WP_025056414.1 or WP_025056530.1.
- H2O + O-Succinyl-L-homoserine => 2-Oxobutanoate + H+ + Ammonium + Succinate in the cytosol. O succinylhomoserine lyase  elimination   reversible (EC 4.2.99.9), encoded by WP_025056530.1 or (WP_025056530.1 and WP_025056883.1).

Genes: WP_025055298.1, WP_025056414.1, WP_025056530.1, WP_025054784.1, WP_025055585.1, WP_025057477.1, WP_025054387.1, WP_025053852.1, WP_025057261.1, WP_025057350.1, WP_025055094.1, WP_025055095.1, WP_025056883.1